Pathway: O-Antigen nucleotide sugar biosynthesis - Deinococcus gobiensis
KEGG pathway dgo00541
Organism: Deinococcus gobiensis (Prokaryotes > Bacteria > Deinococcota > Deinococcus)
Derived from the reference map by orthology, which does not show that the pathway is active here.
Class: Metabolism > Glycan biosynthesis and metabolism

Reactions
- N-Acetyl-D-mannosamine => N-Acetyl-D-mannosamine 6-phosphate. ATP + N-Acetyl-D-mannosamine <=> ADP + N-Acetyl-D-mannosamine 6-phosphate (R02705, EC 2.7.1.60). Catalysed by N-acylmannosamine kinase: DGo_CA1425.
- D-Glucose 1-phosphate => dTDP-glucose. dTTP + D-Glucose 1-phosphate <=> Diphosphate + dTDP-glucose (R02328, EC 2.7.7.24). Catalysed by glucose-1-phosphate thymidylyltransferase: DGo_PA0259.
- UDP-N-acetyl-alpha-D-glucosamine <=> UDP-N-acetyl-D-mannosamine (R00420, EC 5.1.3.14). Catalysed by UDP-N-acetylglucosamine 2-epimerase (non-hydrolysing): DGo_CA1658.
- D-Mannose 1-phosphate <=> GDP-mannose. GTP + D-Mannose 1-phosphate <=> Diphosphate + GDP-mannose (R00885, EC 2.7.7.13). Catalysed by mannose-1-phosphate guanylyltransferase: rfbM (DGo_PA0258).
- N-Acetyl-alpha-D-glucosamine 1-phosphate => UDP-N-acetyl-alpha-D-glucosamine. UTP + N-Acetyl-alpha-D-glucosamine 1-phosphate <=> Diphosphate + UDP-N-acetyl-alpha-D-glucosamine (R00416, EC 2.7.7.23). Catalysed by bifunctional UDP-N-acetylglucosamine pyrophosphorylase / glucosamine-1-phosphate N-acetyltransferase: DGo_CA2356.
